Organism: Paraoerskovia marina. Proteins placed by automatic annotation (unreviewed entries).

Sub-pathway: protein N(6)-(lipoyl)lysine from octanoyl-[acyl-carrier-protein]
Step 1 of 2: lipoyl(octanoyl) transferase (EC 2.3.1.181). Genes: lipB (SAMN04489860_1525, A0A1H1S3N6)
  octanoyl-[ACP] + L-lysyl-[protein] = N(6)-octanoyl-L-lysyl-[protein] + holo-[ACP] + H(+) [RHEA:17665]
Step 2 of 2: lipoyl synthase (EC 2.8.1.8). Genes: lipA (SAMN04489860_1523, A0A1H1S3I8)
  [[Fe-S] cluster scaffold protein carrying a second [4Fe-4S](2+) cluster] + N(6)-octanoyl-L-lysyl-[protein] + 2 oxidized [2Fe-2S]-[ferredoxin] + 2 S-adenosyl-L-methionine + 4 H(+) = [[Fe-S] cluster scaffold protein] + N(6)-[(R)-dihydrolipoyl]-L-lysyl-[protein] + 4 Fe(3+) + 2 hydrogen sulfide + 2 5'-deoxyadenosine + 2 L-methionine + 2 reduced [2Fe-2S]-[ferredoxin] [RHEA:16585]

Pathway: protein lipoylation via endogenous pathway (protein modification) in Paraoerskovia marina.
